Proteasome - Acidianus hospitalis
KEGG pathway aho03050
Organism: Acidianus hospitalis (Prokaryotes > Archaea > Thermoproteota > Acidianus)
Genes are placed on KEGG's reference pathway by orthology. The organism may not use every step.
Class: Genetic Information Processing > Folding, sorting and degradation

[Genes]
Ahos_0806: 26S proteasome subunit P45 family [K03420]
Ahos_0828: Proteasome endopeptidase complex [K03432; EC 3.4.25.1]
Ahos_0516: Proteasome endopeptidase complex [K03433; EC 3.4.25.1]
Ahos_0800: Proteasome endopeptidase complex [K03433; EC 3.4.25.1]
